L-homocysteine biosynthesis in Candidatus Methylopumilus turicensis

Class: Amino-acid biosynthesis. Proteins placed by automatic annotation (unreviewed entries).

Sub-pathway: L-homocysteine from S-adenosyl-L-homocysteine
Step 1 of 1: adenosylhomocysteinase (EC 3.13.2.1). Genes: ahcY (BN1209_0101, A0A0B7IXF6)
  S-adenosyl-L-homocysteine + H2O = L-homocysteine + adenosine [RHEA:21708]
